# Protein translocation > peroxisome > importomer translocation system > receptor monoubiquitination system > ubiquitin ligase component Pex12

Organism: Amborella trichopoda
Source: MapMan bin assignment (PLAZA 5.0)

Genes assigned to this bin (1):
- ATR0736G049

Identifier: 23.4.1.3.2
Parent bin: Protein translocation > peroxisome > importomer translocation system > receptor monoubiquitination system
